Protein homeostasis > ubiquitin-proteasome system > 26S proteasome > 19S regulatory particle > ATPase components > regulatory component RPT4
Actinidia chinensis, MapMan bin assignment (PLAZA 5.0)

Identifier: 19.2.5.2.1.4
Parent bin: Protein homeostasis > ubiquitin-proteasome system > 26S proteasome > 19S regulatory particle > ATPase components

Genes assigned to this bin (2):
- Actinidia00550
- Actinidia02231
